# Carbon fixation pathways in prokaryotes - Thermococcus thioreducens
KEGG pathway ttd00720
Organism: Thermococcus thioreducens (Prokaryotes > Archaea > Methanobacteriota > Thermococcus)
The steps and any description are KEGG's general ones. This genome's genes are matched to them by orthology.
Only part of this genome's gene assignments is listed here.
Class: Metabolism > Energy metabolism

## Reactions
  (S)-Methylmalonyl-CoA => (R)-Methylmalonyl-CoA. (R)-Methylmalonyl-CoA <=> (S)-Methylmalonyl-CoA (R02765, EC 5.1.99.1). Catalysed by methylmalonyl-CoA/ethylmalonyl-CoA epimerase: A3L14_08505.
  (R)-Methylmalonyl-CoA <=> Succinyl-CoA (R00833, EC 5.4.99.2). Catalysed by methylmalonyl-CoA mutase, N-terminal domain: A3L14_08715; methylmalonyl-CoA mutase, C-terminal domain: A3L14_08515.
  Fumarate <=> (S)-Malate. (S)-Malate <=> Fumarate + H2O (R01082, EC 4.2.1.2). Catalysed by fumarate hydratase subunit alpha: A3L14_10500; fumarate hydratase subunit beta: A3L14_10495.
  Acetoacetyl-CoA => Acetyl-CoA. 2 Acetyl-CoA <=> CoA + Acetoacetyl-CoA (R00238, EC 2.3.1.9). Catalysed by acetyl-CoA C-acetyltransferase: A3L14_09570.
  Acetyl-CoA => Pyruvate. 2 Reduced ferredoxin + Acetyl-CoA + CO2 + 2 H+ <=> 2 Oxidized ferredoxin + Pyruvate + CoA (R01196, EC 1.2.7.1, 1.2.7.11). Catalysed by pyruvate ferredoxin oxidoreductase alpha subunit: porA (A3L14_10600); pyruvate ferredoxin oxidoreductase beta subunit: A3L14_10605; pyruvate ferredoxin oxidoreductase delta subunit: porD (A3L14_10595); 2-oxoglutarate/2-oxoacid ferredoxin oxidoreductase subunit alpha: A3L14_05330, A3L14_05355, A3L14_07270; 2-oxoglutarate/2-oxoacid ferredoxin oxidoreductase subunit beta: A3L14_05325, A3L14_05350, A3L14_07275; 2-oxoisovalerate/pyruvate ferredoxin oxidoreductase gamma subunit: A3L14_10575.
  Pyruvate => Phosphoenolpyruvate. ATP + Pyruvate + H2O <=> AMP + Phosphoenolpyruvate + Orthophosphate (R00199, EC 2.7.9.2). Catalysed by pyruvate, water dikinase: A3L14_03080.
  Pyruvate => Oxaloacetate. ATP + Pyruvate + HCO3- <=> ADP + Orthophosphate + Oxaloacetate (R00344, EC 6.4.1.1). Catalysed by pyruvate carboxylase subunit B: A3L14_07510.
  Succinyl-CoA => 2-Oxoglutarate. 2 Reduced ferredoxin + Succinyl-CoA + CO2 + 2 H+ <=> 2 Oxidized ferredoxin + 2-Oxoglutarate + CoA (R01197, EC 1.2.7.11, 1.2.7.3). Catalysed by 2-oxoglutarate/2-oxoacid ferredoxin oxidoreductase subunit alpha: A3L14_05330, A3L14_05355, A3L14_07270; 2-oxoglutarate/2-oxoacid ferredoxin oxidoreductase subunit beta: A3L14_05325, A3L14_05350, A3L14_07275; 2-oxoglutarate ferredoxin oxidoreductase subunit delta: A3L14_05360; 2-oxoglutarate ferredoxin oxidoreductase subunit gamma: A3L14_05320, A3L14_05345.
